MapMan bin: Protein modification > glycosylation > O-linked glycosylation > serine/threonine O-linked glycosylation > N-acetylglucosamine transferase (SEC)
Species: Chara braunii
Database: MapMan bin assignment (PLAZA 5.0)
Identifier: 18.1.2.2.2
Parent bin: Protein modification > glycosylation > O-linked glycosylation > serine/threonine O-linked glycosylation

Genes assigned to this bin (1):
- CBR_g46307
